MapMan bin: Solute transport > channels
Species: Schrenkiella parvula
Database: MapMan bin assignment (PLAZA 5.0)
Identifier: 24.3
Parent bin: Solute transport
Child terms with annotated genes: Solute transport > channels > MIP family (34); Solute transport > channels > anion channel (SLAC) (5); Solute transport > channels > anion channel (QUAC/ALMT) (11); Solute transport > channels > copper cation channel (COPT) (6); Solute transport > channels > magnesium cation transporter (MMgT) (1); Solute transport > channels > calcium-dependent anion channel (Ca-ClC) (1); Solute transport > channels > MCU calcium uniporter complex (10); Solute transport > channels > fluoride anion export channel (FEX) (1); Solute transport > channels > mechanosensitive ion channel (Piezo) (1); Solute transport > channels > VIC superfamily (37); Solute transport > channels > CorA family (13); Solute transport > channels > AMT family (5); Solute transport > channels > mechanosensitive ion channel (MSL) (11); Solute transport > channels > mechanosensitive cation channel (MCA) (2); Solute transport > channels > calcium-permeable channel (OSCA) (15); Solute transport > channels > chloride anion channel (VCCN) (2); Solute transport > channels > ligand-gated cation channel (GLR) (14)

Solute transport > channels > MIP family (34):
Sp5g35000, Sp6g07050, Sp7g21310, Sp5g01970, Sp7g04230, Sp4g19480, Sp5g05640, Sp3g14610, Sp6g26010, Sp6g01420, Sp2g15650, Sp3g05050, Sp4g21370, Sp1g00700, Sp5g07610, Sp1g27620, Sp7g17620, Sp3g03060, Sp4g19080, Sp4g19490, Sp1g15890, Sp7g04210, Sp5g14440, Sp7g32870, Sp2g12160,
Sp5g08920, Sp5g28160, Sp5g30030, Sp7g16840, Sp6g00460, Sp1g38730, Sp4g28030, Sp6g22230, Sp4g16660

Solute transport > channels > anion channel (SLAC) (5):
Sp1g11080, Sp2g02360, Sp2g02370, Sp2g23280, Sp7g25930

Solute transport > channels > anion channel (QUAC/ALMT) (11):
Sp1g07080 Sp1g16370 Sp1g22730 Sp2g11430 Sp2g11440 Sp3g09910 Sp3g16550 Sp3g30820 Sp4g10050 Sp6g01200 Sp7g16140

Solute transport > channels > copper cation channel (COPT) (6):
Sp4g20230, Sp5g14840, Sp5g14850, Sp6g20930, Sp6g20940, Sp6g23830

Solute transport > channels > magnesium cation transporter (MMgT) (1):
Sp6g39390

Solute transport > channels > calcium-dependent anion channel (Ca-ClC) (1):
- Sp5g27980

Solute transport > channels > MCU calcium uniporter complex (10):
Sp7g29860, Sp4g02730, Sp1g08180, Sp2g05890, Sp2g30050, SpUn0029_0020, SpUn0028_0050, Sp2g06990, SpUn0261_0010, Sp7g34480

Solute transport > channels > fluoride anion export channel (FEX) (1):
- Sp4g23950

Solute transport > channels > mechanosensitive ion channel (Piezo) (1):
Sp4g29950

Solute transport > channels > VIC superfamily (37):
- Sp6g19610
- Sp6g15310
- Sp4g11070
- Sp3g15840
- Sp6g01680
- Sp5g34880
- Sp7g30270
- Sp6g28680
- Sp6g03570
- Sp7g15770
- Sp7g04660
- Sp4g05080
- Sp7g28440
- Sp2g11210
- Sp7g15960
- Sp5g13970
- Sp6g01140
- Sp4g05740
- Sp3g15830
- Sp3g01880
- Sp7g30420
- Sp4g02890
- Sp7g20340
- Sp2g11220
- Sp1g01560
- Sp6g11680
- Sp6g29210
- Sp2g05180
- Sp1g14300
- Sp6g17550
- Sp6g16290
- Sp4g03600
- Sp2g08530
- Sp7g28230
- Sp2g11110
- Sp4g28450
- Sp4g09520

Solute transport > channels > CorA family (13):
Sp1g14320, Sp1g25730, Sp2g14460, Sp2g27630, Sp3g17060, Sp3g17680, Sp4g25080, Sp5g04000, Sp5g34840, Sp6g01600, Sp6g22590, Sp6g33680, Sp7g09820

Solute transport > channels > AMT family (5):
Sp4g20570, Sp3g22070, Sp3g22060, Sp7g26670, Sp7g11100

Solute transport > channels > mechanosensitive ion channel (MSL) (11):
- Sp1g40010
- Sp2g05420
- Sp3g13030
- Sp3g30290
- Sp3g30300
- Sp5g33700
- Sp6g00340
- Sp6g24870
- Sp6g24880
- Sp6g31540
- Sp6g32940

Solute transport > channels > mechanosensitive cation channel (MCA) (2):
- Sp3g31190
- Sp7g33700

Solute transport > channels > calcium-permeable channel (OSCA) (15):
Sp3g19640, Sp2g05100, Sp1g27760, Sp2g02300, Sp5g24510, Sp7g20270, Sp3g01010, Sp1g10650, Sp5g07910, Sp6g04510, Sp1g08740, Sp7g33650, Sp6g02940, Sp1g26200, Sp7g13630

Solute transport > channels > chloride anion channel (VCCN) (2):
- Sp4g27940
- Sp5g02060

Solute transport > channels > ligand-gated cation channel (GLR) (14):
- Sp3g03080
- SpUn0024_0090
- Sp3g30600
- Sp1g37300
- Sp2g18760
- Sp4g11920
- Sp7g33080
- Sp1g04050
- Sp6g32340
- Sp4g14760
- Sp4g14770
- Sp4g11930
- Sp5g10760
- Sp4g03690
